Pathway: Quorum sensing - Flavobacterium oreochromis
KEGG pathway foe02024
Organism: Flavobacterium oreochromis (Prokaryotes > Bacteria > Bacteroidota > Flavobacterium)
The steps and any description are KEGG's general ones. This genome's genes are matched to them by orthology.
Class: Cellular Processes > Cellular community - prokaryotes

Quorum sensing (QS) is a regulatory system that allows bacteria to share information about cell density and adjust gene expression accordingly. All QS bacteria produce and release chemical signal molecules called autoinducers (AIs) that increase in concentration as a function of cell density. The most commonly studied AIs belong to one of the following three categories: acylated homoserine lactones, also referred to as AI-1, used by Gram-negative bacteria; peptide signals, used by Gram-positive bacteria; and AI-2, used by both Gram-negative and Gram-positive bacteria. QS can be divided into at least 4 steps: production of AIs by the bacterial cell; release of AIs, either actively or passively, into the surrounding environment; recognition of AIs by specific receptors; and leading to changes in gene regulation once they exceed a threshold concentration. The processes controlled by QS include virulence, competence, conjugation, antibiotic production, motility, sporulation, and biofilm formation.

## Genes
JJC03_16230: anthranilate synthase component I family protein [K01657; EC 4.1.3.27]
JJC03_16235: aminodeoxychorismate/anthranilate synthase component II [K01658; EC 4.1.3.27]
JJC03_07855: PepSY domain-containing protein [K20274]
JJC03_05150: T9SS type B sorting domain-containing protein [K20276]
JJC03_11250: long-chain fatty acid--CoA ligase [K01897; EC 6.2.1.3]
JJC03_16565: AMP-binding protein [K01897; EC 6.2.1.3]
yidC (JJC03_13820): membrane protein insertase YidC [K03217]
secDF (JJC03_12635): protein translocase subunit SecDF [K12257]
secE (JJC03_08760): preprotein translocase subunit SecE [K03073]
secG (JJC03_01465): preprotein translocase subunit SecG [K03075]
secY (JJC03_00725): preprotein translocase subunit SecY [K03076]
secA (JJC03_10500): preprotein translocase subunit SecA [K03070; EC 7.4.2.8]
ftsY (JJC03_10605): signal recognition particle-docking protein FtsY [K03110]
ffh (JJC03_11175): signal recognition particle protein [K03106; EC 3.6.5.4]
